One subsystem of Gut microbiome atlas model msp_1508, a genome-scale metabolic model of unclassified Ruminococcaceae (metagenomic species pangenome msp_1508): 16 reactions.
The model file names no subsystems; reactions are grouped by the subsystem or pathway that their identifiers have in BiGG, VMH, KEGG or MetaCyc, so a group may be only a fragment of its pathway.

1. UDPglucose 4-epimerase, EC 5.1.3.2
   UDP-glucose <=> UDP-galactose  (cytosol)

2. UDP-D-galactopyranose furanomutase, EC 5.4.99.9
   UDP-galactose <=> UDP-D-galacto-1,4-furanose  (cytosol)

3. UDPglucose:alpha-D-galactose-1-phosphate uridylyltransferase, EC 2.7.7.12
   UDP-glucose + D-Galactose 1-phosphate <=> UDP-galactose + Glucose-1-phosphate  (cytosol)

4. Galactosylglycerol galactohydrolase, EC 3.2.1.22
   H2O + Galactosylglycerol => Glycerol + Galactose  (cytosol)

5. ATP:D-galactose 1-phosphotransferase, EC 2.7.1.6
   ATP + Galactose => ADP + D-Galactose 1-phosphate  (cytosol)

6. 1-alpha-D-Galactosyl-myo-inositol galactohydrolase, EC 3.2.1.22
   H2O + Galactinol => Galactose + L-Inositol  (cytosol)

7. Epimelibiose galactohydrolase, EC 3.2.1.22
   H2O + Epimelibiose => Galactose + D-Mannose  (cytosol)

8. Melibiitol galactohydrolase, EC 3.2.1.22
   H2O + Melibiitol => Galactose + Sorbitol  (cytosol)

9. D-Galactonate hydro-lyase, EC 4.2.1.6
   D-Galactonate => H2O + 2-Dehydro-3-deoxy-D-galactonate  (cytosol)

10. ATP:D-tagatose-6-phosphate 1-phosphotransferase, EC 2.7.1.11, 2.7.1.144, 2.7.1.145, 2.7.1.56
   ATP + D-Tagatose 6-phosphate => ADP + D-Tagatose 1,6-biphosphate  (cytosol)

11. D-Tagatose 1,6-bisphosphate triosephosphate lyase, EC 4.1.2.40
   D-Tagatose 1,6-biphosphate <=> Glycerone-phosphate + Glyceraldehyde3-phosphate  (cytosol)

12. a-galactosidase (stachyose), EC 3.2.1.22
   H2O + Stachyose => Galactose + Melitose  (cytosol)

13. Raffinose galactohydrolase, EC 3.2.1.22
   H2O + Melitose => Sucrose + Galactose  (cytosol)

14. alpha-D-Glucoside glucohydrolase, EC 3.2.1.20, 3.2.1.26, 3.2.1.48
   H2O + Sucrose => D-Glucose + D-Fructose  (cytosol)

15. rxn03838, EC 3.2.1.22
   H2O + Manninotriose => Galactose + Melibiose  (cytosol)

16. alpha-D-Glucoside glucohydrolase, EC 3.2.1.20, 3.2.1.22
   H2O + Melibiose => D-Glucose + Galactose  (cytosol)

Subsystem: Galactose metabolism